Organism: Eubacterium maltosivorans. Proteins placed by automatic annotation (unreviewed entries).

Sub-pathway: 7,8-dihydroneopterin triphosphate from GTP
Step 1 of 1: GTP cyclohydrolase I (EC 3.5.4.16). Genes: folE (CPZ25_007275, A0A4P9C6U5)
  GTP + H2O = 7,8-dihydroneopterin 3'-triphosphate + formate + H(+) [RHEA:17473]

Pathway: 7,8-dihydroneopterin triphosphate biosynthesis (cofactor biosynthesis) in Eubacterium maltosivorans.
